A KEGG organism pathway
Organism: Anopheles nili (Eukaryotes > Animals > Insects > Diptera)
The steps and any description are KEGG's general ones. This genome's genes are matched to them by orthology.
Only part of this genome's gene assignments is listed here.

Interactions and regulation (reference wiring, genes placed by orthology)
Key: -> activation, -| inhibition, => induced expression, =| repressed expression, --- binding, -+- dissociation, ..> indirect effect, -/- lost interaction, ... state change.
Pi3K92E -> Phosphatidylinositol-3,4,5-trisphosphate (phosphorylation)
Akt -| gig (phosphorylation)
gig -| Rheb
Rheb -> the complex of raptor + Tor + Lst8
the complex of raptor + Tor + Lst8 -> Tap42; S6k
the complex of raptor + Tor + Lst8 -| Atg1 (phosphorylation)
Tap42 -> mts
mts -| Atg1 (dephosphorylation)
Atg1 -> 128722111 [ATG2]; Atg6 (phosphorylation)
128722111 [ATG2] --- 128731481 [WDR45]
Atg6 -> Pi3K59F
Pi3K59F -> 1-Phosphatidyl-D-myo-inositol (phosphorylation)
Dsor1 -> rl (phosphorylation)
rl -> gig (phosphorylation)
Rab8 --- GDP
Rab8 --- GTP
the complex of RagA-B + RagC-D -> the complex of raptor + Tor + Lst8
Lst8 --- Tor
Lkb1 -> 128731396 [PRKAA] (phosphorylation)
128731396 [PRKAA] -> gig (phosphorylation)
128731396 [PRKAA] -| raptor (phosphorylation)
raptor --- Tor
Itpr -| Atg6
Traf6 -> Atg1 (ubiquitination)
EndoB -> Atg9
128722144 [EIF2AK3] -> eIF2alpha (phosphorylation)
EDTP -| 1-Phosphatidyl-1D-myo-inositol 3-phosphate (dephosphorylation)
1-Phosphatidyl-1D-myo-inositol 3-phosphate -> 128731481 [WDR45]; 128720517 [ZFYVE1]
Atg12 --- Atg5
the complex of Atg12 + Atg5 -> Atg3
the complex of Atg12 + Atg5 -> 128732045 [GABARAP] (indirect effect)
Atg3 -> 128732045 [GABARAP]
Phosphatidylethanolamine --- 128732045 [GABARAP]
128732045 [GABARAP] --- Vps11 group (Vps11, Vps16A, dor, car, Vps39, lt); Bruce; Grasp65
Vps11 group --- Rab7

Genes
Pi3K59F (128723167): phosphatidylinositol 3-kinase [K00914; EC 2.7.1.137]
Pi3K92E (128728487): phosphatidylinositol-4,5-bisphosphate 3-kinase catalytic subunit alpha/beta/delta [K00922; EC 2.7.1.153]
128731643: cathepsin L [K01365; EC 3.4.22.15]
128720456: cathepsin D [K01379; EC 3.4.23.5]
RpL40 (128725203): ubiquitin-large subunit ribosomal protein L40e [K02927]
RpS27A (128725476): ubiquitin-small subunit ribosomal protein S27Ae [K02977]
Traf6 (128731925): TNF receptor-associated factor 6 [K03175; EC 2.3.2.27]
eIF2alpha (128721420): translation initiation factor 2 subunit 1 [K03237]
Dsor1 (128730839): mitogen-activated protein kinase kinase 1 [K04368; EC 2.7.12.2]
rl (128727275): mitogen-activated protein kinase 1/3 [K04371; EC 2.7.11.24]
mts (128725260): serine/threonine-protein phosphatase 2A catalytic subunit [K04382; EC 3.1.3.16]
Akt (128722049): RAC serine/threonine-protein kinase [K04456; EC 2.7.11.1]
S6k (128725069): ribosomal protein S6 kinase beta [K04688; EC 2.7.11.1]
Itpr (128722517): inositol 1,4,5-triphosphate receptor type 1 [K04958]
IKKepsilon (128725207): TANK-binding kinase 1 [K05410; EC 2.7.11.10]
128731396: 5'-AMP-activated protein kinase, catalytic alpha subunit [K07198; EC 2.7.11.31]
Tor (128725265): serine/threonine-protein kinase mTOR [K07203; EC 2.7.11.1]
raptor (128722802): regulatory associated protein of mTOR [K07204]
gig (128730784): tuberous sclerosis 2 [K07207]
Rheb (128730560): Ras homolog enriched in brain [K07208]
Lkb1 (128731341): serine/threonine-protein kinase 11 [K07298; EC 2.7.11.1]
Ras85D (128732111): GTPase KRas [K07827]
Ras64B (128730971): Ras-related protein R-Ras2 [K07830]
Rab1 (128731659): Ras-related protein Rab-1A [K07874]
Rab7 (128720744): Ras-related protein Rab-7A [K07897; EC 3.6.5.2]
Rab8 (128721118): Ras-related protein Rab-8A [K07901]
Lst8 (128728826): target of rapamycin complex subunit LST8 [K08266]
Atg1 (128721601): serine/threonine-protein kinase ULK2 [K08269; EC 2.7.11.1]
Atg6 (128731501): beclin [K08334]
Atg12 (128725776): ubiquitin-like protein ATG12 [K08336]
Atg5 (128721701): autophagy-related protein 5 [K08339]
128732045: GABA(A) receptor-associated protein [K08341]
Atg3 (128730531): ubiquitin-like-conjugating enzyme ATG3 [K08343]
Syx7 (128724239): syntaxin 7 [K08488]
Syx17 (128722874): syntaxin 17 [K08491]
Ykt6 (128728665): synaptobrevin homolog YKT6 [K08516]
Ire1 (128730494): serine/threonine-protein kinase/endoribonuclease IRE1 [K08852; EC 2.7.11.1, 3.1.26.-]
128722144: eukaryotic translation initiation factor 2-alpha kinase 3 [K08860; EC 2.7.11.1]
Bruce (128721213): baculoviral IAP repeat-containing protein 6 (apollon) [K10586; EC 2.3.2.23]
EndoB (128731489): endophilin-B1 [K11248]
RagA-B (128726887): Ras-related GTP-binding protein A/B [K16185]
RagC-D (128727644): Ras-related GTP-binding protein C/D [K16186]
128720517: zinc finger FYVE domain-containing protein 1 [K17603]
Tap42 (128727069): immunoglobulin-binding protein 1 [K17606]
128722111: autophagy-related protein 2 [K17906]
Atg9 (128722000): autophagy-related protein 9 [K17907]
EDTP (128723577): myotubularin-related protein 14 [K18086; EC 3.1.3.64, 3.1.3.95]
Vps11 (128732279): vacuolar protein sorting-associated protein 11 [K20179]
Vps16A (128729096): vacuolar protein sorting-associated protein 16 [K20180]
dor (128728678): vacuolar protein sorting-associated protein 18 [K20181]
car (128720475): vacuolar protein sorting-associated protein 33A [K20182]
Vps39 (128732070): Vam6/Vps39-like protein vacuolar protein sorting-associated protein 39 [K20183]
lt (128722446): vacuolar protein sorting-associated protein 41 [K20184]
128731481: WD repeat-containing protein 45 [K22991]
Grasp65 (128725155): Golgi reassembly-stacking protein [K26797]

Name of this pathway: Autophagy - animal - Anopheles nili
KEGG pathway anil04140
Class: Cellular Processes > Transport and catabolism
